Dopamine biosynthesis in Monopterus albus

Class: Catecholamine biosynthesis. Proteins placed by automatic annotation (unreviewed entries).

Sub-pathway: dopamine from L-tyrosine
Step 1 of 2: tyrosine 3-monooxygenase (EC 1.14.16.2). Genes: ENSMALG00000014143.1 (A0A3Q3JK76)
  (6R)-L-erythro-5,6,7,8-tetrahydrobiopterin + L-tyrosine + O2 = (4aS,6R)-4a-hydroxy-L-erythro-5,6,7,8-tetrahydrobiopterin + L-dopa [RHEA:18201]
